Organism: Toxostoma redivivum. Proteins placed by automatic annotation (unreviewed entries).

Member: cholesterol monooxygenase (side-chain-cleaving) (EC 1.14.15.6). Genes: Cyp11a1_0 (TOXRED_R06039, A0A7K5ITX2), Cyp11a1_1 (TOXRED_R01483, A0A7K5JAZ6)
  6 reduced [adrenodoxin] + cholesterol + 3 O2 + 6 H(+) = 4-methylpentanal + pregnenolone + 6 oxidized [adrenodoxin] + 4 H2O [RHEA:35739]

Pathway: C21-steroid hormone metabolism (lipid metabolism) in Toxostoma redivivum.
